RNA degradation - Maridesulfovibrio hydrothermalis
KEGG pathway dhy03018
Organism: Maridesulfovibrio hydrothermalis (Prokaryotes > Bacteria > Thermodesulfobacteriota > Maridesulfovibrio)
Genes are placed on KEGG's reference pathway by orthology. The organism may not use every step.
Only part of this genome's gene assignments is listed here.
Class: Genetic Information Processing > Folding, sorting and degradation

[Genes]
  PFK (DESAM_20713): 6-phosphofructokinase 6 [K00850; EC 2.7.1.11]
  pnpA (DESAM_21694): polynucleotide phosphorylase (PNPase) [K00962; EC 2.7.7.8]
  DESAM_20712: Metal dependent phosphohydrolase [K00970; EC 2.7.7.19]
  eno (DESAM_21091): enolase [K01689; EC 4.2.1.11]
  rho (DESAM_23138): transcription termination factor Rho [K03628]
  recQ (DESAM_22507): ATP-dependent DNA helicase recQ [K03654; EC 5.6.2.4]
  dnaK (DESAM_21907): molecular chaperone DnaK [K04043]
  groL (DESAM_20133): 60 kDa chaperonin [K04077; EC 5.6.1.7]
  groL (DESAM_21399): 60 kDa chaperonin [K04077; EC 5.6.1.7]
  DESAM_20085: DEAD/DEAH box helicase domain protein [K05592; EC 5.6.2.7]
  DESAM_21104: DEAD/DEAH box helicase domain protein [K05592; EC 5.6.2.7]
  DESAM_20580: Ribonuclease, Rne/Rng family [K08300; EC 3.1.26.12]
  rhlE (DESAM_21540): ATP-dependent RNA helicase rhlE [K11927; EC 5.6.2.7]
  rhlE (DESAM_21625): ATP-dependent RNA helicase rhlE [K11927; EC 5.6.2.7]
  rnr (DESAM_21500): Ribonuclease R [K12573; EC 3.1.13.1]
  rny (DESAM_21068): ribonucrease Y [K18682; EC 3.1.-.-]
